Glycerophospholipid metabolism in Aliikangiella marina

Class: Membrane lipid metabolism. Proteins placed by automatic annotation (unreviewed entries).

Member: glycerol-3-phosphate dehydrogenase [NAD(P)(+)] (EC 1.1.1.94); glycerol-3-phosphate dehydrogenase (NAD(+)) (EC 1.1.1.8). Genes: gpsA (FLL45_06300, A0A545TBH8)
  sn-glycerol 3-phosphate + NAD(+) = dihydroxyacetone phosphate + NADH + H(+) [RHEA:11092]
  sn-glycerol 3-phosphate + NADP(+) = dihydroxyacetone phosphate + NADPH + H(+) [RHEA:11096]
